Organism: Leptotrichia wadei. Proteins placed by automatic annotation (unreviewed entries).

Sub-pathway: IMP from hypoxanthine
Step 1 of 1: hypoxanthine phosphoribosyltransferase (EC 2.4.2.8). Genes: HMPREF3180_02233 (A0A133ZWE4)
  GMP + diphosphate = guanine + 5-phospho-alpha-D-ribose 1-diphosphate [RHEA:25424]
  IMP + diphosphate = hypoxanthine + 5-phospho-alpha-D-ribose 1-diphosphate [RHEA:17973]

Pathway: IMP biosynthesis via salvage pathway (purine metabolism) in Leptotrichia wadei.
